A KEGG organism pathway
Organism: Macrococcus armenti (Prokaryotes > Bacteria > Bacilli > Macrococcus)
Derived from the reference map by orthology, which does not show that the pathway is active here.

Reaction sequence 1:
Step 1: L-Serine <=> O-Acetyl-L-serine. L-Serine + Acetyl-CoA <=> O-Acetyl-L-serine + CoA (R00586, EC 2.3.1.30). Catalysed by serine O-acetyltransferase: cysE (LAU42_11205).
Step 2: O-Acetyl-L-serine + Hydrogen sulfide => L-Cysteine. O-Acetyl-L-serine + Hydrogen sulfide <=> L-Cysteine + Acetate (R00897, EC 2.5.1.47). Catalysed by cysteine synthase: cysK (LAU42_11370).

Reaction sequence 2 (genes listed for only part of it):
Step 1: L-Methionine => S-Adenosyl-L-methionine. Orthophosphate + Diphosphate + S-Adenosyl-L-methionine <=> ATP + L-Methionine + H2O (R00177, EC 2.5.1.6). Catalysed by S-adenosylmethionine synthetase: metK (LAU42_08435).
Step 2: S-Adenosyl-L-methionine => S-Adenosyl-L-homocysteine. Reaction R10404. No gene is listed for this step.
Step 3: S-Adenosyl-L-homocysteine => S-Ribosyl-L-homocysteine. S-Adenosyl-L-homocysteine + H2O <=> S-Ribosyl-L-homocysteine + Adenine (R00194, EC 3.2.2.9). Catalysed by adenosylhomocysteine nucleosidase: LAU42_06710.
Step 4: S-Ribosyl-L-homocysteine => L-Homocysteine. S-Ribosyl-L-homocysteine <=> (S)-4,5-Dihydroxypentane-2,3-dione + L-Homocysteine (R01291, EC 4.4.1.21). Catalysed by S-ribosylhomocysteine lyase: LAU42_10675.
Step 5: L-Homocysteine => L-Cystathionine. O-Acetyl-L-serine + L-Homocysteine <=> L-Cystathionine + Acetate (R10305, EC 2.5.1.134). Catalysed by cystathionine beta-synthase (O-acetyl-L-serine): LAU42_10665.
Step 6: L-Cystathionine <=> L-Cysteine. L-Cystathionine + H2O <=> L-Cysteine + Ammonia + 2-Oxobutanoate (R01001, EC 4.4.1.1). Catalysed by cystathionine gamma-lyase / homocysteine desulfhydrase: LAU42_10670.

Further reactions:
S-Adenosyl-L-methionine => S-Adenosylmethioninamine. S-Adenosyl-L-methionine + H+ <=> S-Adenosylmethioninamine + CO2 (R00178, EC 4.1.1.50). Catalysed by S-adenosylmethionine decarboxylase: speD (LAU42_09780).
S-Adenosylmethioninamine => 5'-Methylthioadenosine. S-Adenosylmethioninamine + Putrescine <=> 5'-Methylthioadenosine + Spermidine (R01920, EC 2.5.1.16). Catalysed by spermidine synthase: speE (LAU42_09785).
5'-Methylthioadenosine => 5-Methylthio-D-ribose. 5'-Methylthioadenosine + H2O <=> Adenine + 5-Methylthio-D-ribose (R01401, EC 3.2.2.9). Catalysed by adenosylhomocysteine nucleosidase: LAU42_06710.
5'-Methylthioadenosine => S-Methyl-5-thio-D-ribose 1-phosphate. 5'-Methylthioadenosine + Orthophosphate <=> Adenine + S-Methyl-5-thio-D-ribose 1-phosphate (R01402, EC 2.4.2.28). Catalysed by purine-nucleoside/S-methyl-5'-thioadenosine phosphorylase / adenosine deaminase: pgeF (LAU42_04415).
L-Aspartate => 4-Phospho-L-aspartate. ATP + L-Aspartate <=> ADP + 4-Phospho-L-aspartate (R00480, EC 2.7.2.4). Catalysed by aspartate kinase: LAU42_05255.
4-Phospho-L-aspartate => L-Aspartate 4-semialdehyde. L-Aspartate 4-semialdehyde + Orthophosphate + NADP+ <=> 4-Phospho-L-aspartate + NADPH + H+ (R02291, EC 1.2.1.11). Catalysed by aspartate-semialdehyde dehydrogenase: LAU42_05640.
L-Homoserine => O-Phospho-L-homoserine. ATP + L-Homoserine <=> ADP + O-Phospho-L-homoserine (R01771, EC 2.7.1.39). Catalysed by homoserine kinase: thrB (LAU42_05270).
L-Cystathionine => L-Homocysteine. L-Cystathionine + H2O <=> L-Homocysteine + Ammonia + Pyruvate (R01286, EC 4.4.1.13). Catalysed by cysteine-S-conjugate beta-lyase: LAU42_07940.
S-Adenosyl-L-methionine => S-Adenosyl-L-homocysteine. S-Adenosyl-L-methionine + DNA cytosine <=> S-Adenosyl-L-homocysteine + 5-Methylcytosine in DNA (R04858, EC 2.1.1.37). Catalysed by DNA (cytosine-5)-methyltransferase 1: LAU42_08315, dcm (LAU42_08950).
2-Oxobutanoate <=> (S)-2-Aminobutanoate. (S)-2-Aminobutanoate + 2-Oxoglutarate <=> 2-Oxobutanoate + L-Glutamate (R10991, EC 2.6.1.42). Catalysed by branched-chain amino acid aminotransferase: LAU42_11065.
L-Cysteine <=> Pyruvate. L-Cysteine + H2O <=> Hydrogen sulfide + Pyruvate + Ammonia (R00782, EC 4.4.1.1, 4.4.1.13). Catalysed by cysteine-S-conjugate beta-lyase: LAU42_07940; cystathionine gamma-lyase / homocysteine desulfhydrase: LAU42_10670.
Mercaptopyruvate => 3-Mercaptolactate. 3-Mercaptolactate + NAD+ <=> Mercaptopyruvate + NADH + H+ (R03104, EC 1.1.1.27). Catalysed by L-lactate dehydrogenase: LAU42_00905.
Mercaptopyruvate => Pyruvate. Mercaptopyruvate + Thioredoxin <=> Hydrogen sulfide + Pyruvate + Thioredoxin disulfide (R03105, EC 2.8.1.2). Catalysed by thiosulfate/3-mercaptopyruvate sulfurtransferase: LAU42_05820.
L-Cystine => Thiocysteine. L-Cystine + H2O <=> Pyruvate + Ammonia + Thiocysteine (R02408, EC 4.4.1.1, 4.4.1.13). Catalysed by cysteine-S-conjugate beta-lyase: LAU42_07940; cystathionine gamma-lyase / homocysteine desulfhydrase: LAU42_10670.
L-Serine => Dehydroalanine. L-Serine <=> Dehydroalanine + H2O (R00590, EC 4.3.1.17). Catalysed by L-serine dehydratase: sdaAB (LAU42_04690), sdaAA (LAU42_04695).
O-Phospho-L-serine => L-Cysteine. O-Phospho-L-serine + Hydrogen sulfide <=> L-Cysteine + Orthophosphate (R07274, EC 2.5.1.47). Catalysed by cysteine synthase: cysK.
L-Methionine S-oxide => L-Methionine. L-Methionine + Thioredoxin disulfide + H2O <=> L-Methionine S-oxide + Thioredoxin (R02025, EC 1.8.4.14). Catalysed by L-methionine (R)-S-oxide reductase: LAU42_07770.
(2R)-3-Sulfolactate <=> 3-Sulfopyruvate. (2R)-3-Sulfolactate + NAD+ <=> 3-Sulfopyruvate + NADH + H+ (R07136, EC 1.1.1.37). Catalysed by malate dehydrogenase: mdh (LAU42_07620).

Name of this pathway: Cysteine and methionine metabolism - Macrococcus armenti
KEGG pathway mary00270
Class: Metabolism > Amino acid metabolism

Cysteine and methionine are sulfur-containing amino acids. Cysteine is synthesized from serine through different pathways in different organism groups. In bacteria and plants, cysteine is converted from serine (via acetylserine) by transfer of hydrogen sulfide. In animals, methionine-derived homocysteine is used as sulfur source and its condensation product with serine (cystathionine) is converted to cysteine. Cysteine is metabolized to pyruvate in multiple routes. Methionine is an essential amino acid, which animals cannot synthesize. In bacteria and plants, methionine is synthesized from aspartate. S-Adenosylmethionine (SAM), synthesized from methionine and ATP, is a methyl group donor in many important transfer reactions including DNA methylation for regulation of gene expression. SAM may also be used to regenerate methionine in the methionine salvage pathway.

Modules complete in this genome:
Cysteine biosynthesis, serine => cysteine (M00021)
